TRNA-queuosine biosynthesis in Jeotgalicoccus saudimassiliensis

Class: tRNA modification. Proteins placed by automatic annotation (unreviewed entries).

Member: preQ1 synthase (EC 1.7.1.13). Genes: queF (BN1048_01106, A0A078M3M6)
  7-aminomethyl-7-carbaguanine + 2 NADP(+) = 7-cyano-7-carbaguanine + 2 NADPH + 3 H(+) [RHEA:13409]
Member: tRNA-guanosine(34) preQ1 transglycosylase (EC 2.4.2.29). Genes: tgt (BN1048_00682, A0A078M0P3)
  7-aminomethyl-7-carbaguanine + guanosine(34) in tRNA = 7-aminomethyl-7-carbaguanosine(34) in tRNA + guanine [RHEA:24104]
Member: S-adenosylmethionine:tRNA ribosyltransferase-isomerase (EC 2.4.99.17). Genes: queA (BN1048_00681, A0A078M3J8)
  7-aminomethyl-7-carbaguanosine(34) in tRNA + S-adenosyl-L-methionine = epoxyqueuosine(34) in tRNA + adenine + L-methionine + 2 H(+) [RHEA:32155]
